Pathway: Fatty acid biosynthesis - Treponema peruense
KEGG pathway tper00061
Organism: Treponema peruense (Prokaryotes > Bacteria > Spirochaetota > Treponema)
The steps and any description are KEGG's general ones. This genome's genes are matched to them by orthology.
Class: Metabolism > Lipid metabolism

[Fatty acid biosynthesis, elongation (module M00083, complete in this genome)]
1) Acetyl-[acyl-carrier protein] + Malonyl-[acyl-carrier protein] => Acetoacetyl-[acp]. Acetyl-[acyl-carrier protein] + Malonyl-[acyl-carrier protein] <=> Acetoacetyl-[acp] + CO2 + Acyl-carrier protein (R04355, EC 2.3.1.179). Catalysed by 3-oxoacyl-[acyl-carrier-protein] synthase II: fabF (IWA51_04450), fabF (IWA51_09185).
2) Acetoacetyl-[acp] <=> (3R)-3-Hydroxybutanoyl-[acyl-carrier protein]. (3R)-3-Hydroxybutanoyl-[acyl-carrier protein] + NADP+ <=> Acetoacetyl-[acp] + NADPH + H+ (R04533, EC 1.1.1.100). Catalysed by 3-oxoacyl-[acyl-carrier protein] reductase: IWA51_04905, IWA51_05950, fabG (IWA51_09190), IWA51_11235.
3) (3R)-3-Hydroxybutanoyl-[acyl-carrier protein] <=> But-2-enoyl-[acyl-carrier protein]. (3R)-3-Hydroxybutanoyl-[acyl-carrier protein] <=> But-2-enoyl-[acyl-carrier protein] + H2O (R04428, EC 4.2.1.59). Catalysed by 3-hydroxyacyl-[acyl-carrier-protein] dehydratase: fabZ (IWA51_09180).
4) But-2-enoyl-[acyl-carrier protein] <=> Butyryl-[acp]. Butyryl-[acp] + NAD+ <=> But-2-enoyl-[acyl-carrier protein] + NADH + H+ (R04429, EC 1.3.1.9). Catalysed by enoyl-[acyl-carrier protein] reductase / trans-2-enoyl-CoA reductase (NAD+): IWA51_12260.
5) Butyryl-[acp] + Malonyl-[acyl-carrier protein] => 3-Oxohexanoyl-[acp]. Butyryl-[acp] + Malonyl-[acyl-carrier protein] <=> 3-Oxohexanoyl-[acp] + CO2 + Acyl-carrier protein (R04952, EC 2.3.1.179). Catalysed by 3-oxoacyl-[acyl-carrier-protein] synthase II: fabF.
6) 3-Oxohexanoyl-[acp] <=> (3R)-3-Hydroxyhexanoyl-[acyl-carrier protein]. (3R)-3-Hydroxyhexanoyl-[acyl-carrier protein] + NADP+ <=> 3-Oxohexanoyl-[acp] + NADPH + H+ (R04953, EC 1.1.1.100). Catalysed by 3-oxoacyl-[acyl-carrier protein] reductase: IWA51_04905, IWA51_05950, fabG, IWA51_11235.
7) (3R)-3-Hydroxyhexanoyl-[acyl-carrier protein] <=> trans-Hex-2-enoyl-[acp]. (3R)-3-Hydroxyhexanoyl-[acyl-carrier protein] <=> trans-Hex-2-enoyl-[acp] + H2O (R04954, EC 4.2.1.59). Catalysed by 3-hydroxyacyl-[acyl-carrier-protein] dehydratase: fabZ.
8) trans-Hex-2-enoyl-[acp] <=> Hexanoyl-[acp]. Hexanoyl-[acp] + NAD+ <=> trans-Hex-2-enoyl-[acp] + NADH + H+ (R04955, EC 1.3.1.9). Catalysed by enoyl-[acyl-carrier protein] reductase / trans-2-enoyl-CoA reductase (NAD+): IWA51_12260.
9) Hexanoyl-[acp] + Malonyl-[acyl-carrier protein] => 3-Oxooctanoyl-[acp]. Hexanoyl-[acp] + Malonyl-[acyl-carrier protein] <=> 3-Oxooctanoyl-[acp] + CO2 + Acyl-carrier protein (R04957, EC 2.3.1.179). Catalysed by 3-oxoacyl-[acyl-carrier-protein] synthase II: fabF.
10) 3-Oxooctanoyl-[acp] <=> (3R)-3-Hydroxyoctanoyl-[acyl-carrier protein]. (3R)-3-Hydroxyoctanoyl-[acyl-carrier protein] + NADP+ <=> 3-Oxooctanoyl-[acp] + NADPH + H+ (R04536, EC 1.1.1.100). Catalysed by 3-oxoacyl-[acyl-carrier protein] reductase: IWA51_04905, IWA51_05950, fabG, IWA51_11235.
11) (3R)-3-Hydroxyoctanoyl-[acyl-carrier protein] <=> trans-Oct-2-enoyl-[acp]. (3R)-3-Hydroxyoctanoyl-[acyl-carrier protein] <=> trans-Oct-2-enoyl-[acp] + H2O (R04537, EC 4.2.1.59). Catalysed by 3-hydroxyacyl-[acyl-carrier-protein] dehydratase: fabZ.
12) trans-Oct-2-enoyl-[acp] <=> Octanoyl-[acp]. Octanoyl-[acp] + NAD+ <=> trans-Oct-2-enoyl-[acp] + NADH + H+ (R04958, EC 1.3.1.9). Catalysed by enoyl-[acyl-carrier protein] reductase / trans-2-enoyl-CoA reductase (NAD+): IWA51_12260.
13) Octanoyl-[acp] + Malonyl-[acyl-carrier protein] => 3-Oxodecanoyl-[acp]. Octanoyl-[acp] + Malonyl-[acyl-carrier protein] <=> 3-Oxodecanoyl-[acp] + CO2 + Acyl-carrier protein (R04960, EC 2.3.1.179). Catalysed by 3-oxoacyl-[acyl-carrier-protein] synthase II: fabF.
14) 3-Oxodecanoyl-[acp] <=> (3R)-3-Hydroxydecanoyl-[acyl-carrier protein]. (3R)-3-Hydroxydecanoyl-[acyl-carrier protein] + NADP+ <=> 3-Oxodecanoyl-[acp] + NADPH (R04534, EC 1.1.1.100). Catalysed by 3-oxoacyl-[acyl-carrier protein] reductase: IWA51_04905, IWA51_05950, fabG, IWA51_11235.
15) (3R)-3-Hydroxydecanoyl-[acyl-carrier protein] <=> trans-Dec-2-enoyl-[acp]. (3R)-3-Hydroxydecanoyl-[acyl-carrier protein] <=> trans-Dec-2-enoyl-[acp] + H2O (R04535, EC 4.2.1.59). Catalysed by 3-hydroxyacyl-[acyl-carrier-protein] dehydratase: fabZ.
16) trans-Dec-2-enoyl-[acp] <=> Decanoyl-[acp]. Decanoyl-[acp] + NAD+ <=> trans-Dec-2-enoyl-[acp] + NADH + H+ (R04961, EC 1.3.1.9). Catalysed by enoyl-[acyl-carrier protein] reductase / trans-2-enoyl-CoA reductase (NAD+): IWA51_12260.
17) Decanoyl-[acp] + Malonyl-[acyl-carrier protein] => 3-Oxododecanoyl-[acp]. Decanoyl-[acp] + Malonyl-[acyl-carrier protein] <=> 3-Oxododecanoyl-[acp] + CO2 + Acyl-carrier protein (R04963, EC 2.3.1.179). Catalysed by 3-oxoacyl-[acyl-carrier-protein] synthase II: fabF.
18) 3-Oxododecanoyl-[acp] <=> (3R)-3-Hydroxydodecanoyl-[acyl-carrier protein]. (3R)-3-Hydroxydodecanoyl-[acyl-carrier protein] + NADP+ <=> 3-Oxododecanoyl-[acp] + NADPH + H+ (R04964, EC 1.1.1.100). Catalysed by 3-oxoacyl-[acyl-carrier protein] reductase: IWA51_04905, IWA51_05950, fabG, IWA51_11235.
19) (3R)-3-Hydroxydodecanoyl-[acyl-carrier protein] <=> trans-Dodec-2-enoyl-[acp]. (3R)-3-Hydroxydodecanoyl-[acyl-carrier protein] <=> trans-Dodec-2-enoyl-[acp] + H2O (R04965, EC 4.2.1.59). Catalysed by 3-hydroxyacyl-[acyl-carrier-protein] dehydratase: fabZ.
20) trans-Dodec-2-enoyl-[acp] <=> Dodecanoyl-[acyl-carrier protein]. Dodecanoyl-[acyl-carrier protein] + NAD+ <=> trans-Dodec-2-enoyl-[acp] + NADH + H+ (R04724, EC 1.3.1.9). Catalysed by enoyl-[acyl-carrier protein] reductase / trans-2-enoyl-CoA reductase (NAD+): IWA51_12260.
21) Dodecanoyl-[acyl-carrier protein] + Malonyl-[acyl-carrier protein] => 3-Oxotetradecanoyl-[acp]. Dodecanoyl-[acyl-carrier protein] + Malonyl-[acyl-carrier protein] <=> 3-Oxotetradecanoyl-[acp] + CO2 + Acyl-carrier protein (R04726, EC 2.3.1.179). Catalysed by 3-oxoacyl-[acyl-carrier-protein] synthase II: fabF.
22) 3-Oxotetradecanoyl-[acp] <=> (3R)-3-Hydroxytetradecanoyl-[acyl-carrier protein]. (3R)-3-Hydroxytetradecanoyl-[acyl-carrier protein] + NADP+ <=> 3-Oxotetradecanoyl-[acp] + NADPH + H+ (R04566, EC 1.1.1.100). Catalysed by 3-oxoacyl-[acyl-carrier protein] reductase: IWA51_04905, IWA51_05950, fabG, IWA51_11235.
23) (3R)-3-Hydroxytetradecanoyl-[acyl-carrier protein] <=> trans-Tetradec-2-enoyl-[acp]. (3R)-3-Hydroxytetradecanoyl-[acyl-carrier protein] <=> trans-Tetradec-2-enoyl-[acp] + H2O (R04568, EC 4.2.1.59). Catalysed by 3-hydroxyacyl-[acyl-carrier-protein] dehydratase: fabZ.
24) trans-Tetradec-2-enoyl-[acp] <=> Tetradecanoyl-[acp]. Tetradecanoyl-[acp] + NAD+ <=> trans-Tetradec-2-enoyl-[acp] + NADH + H+ (R04966, EC 1.3.1.9). Catalysed by enoyl-[acyl-carrier protein] reductase / trans-2-enoyl-CoA reductase (NAD+): IWA51_12260.
25) Tetradecanoyl-[acp] + Malonyl-[acyl-carrier protein] => 3-Oxohexadecanoyl-[acp]. Tetradecanoyl-[acp] + Malonyl-[acyl-carrier protein] <=> 3-Oxohexadecanoyl-[acp] + CO2 + Acyl-carrier protein (R04968, EC 2.3.1.179). Catalysed by 3-oxoacyl-[acyl-carrier-protein] synthase II: fabF.
26) 3-Oxohexadecanoyl-[acp] <=> (3R)-3-Hydroxypalmitoyl-[acyl-carrier protein]. (3R)-3-Hydroxypalmitoyl-[acyl-carrier protein] + NADP+ <=> 3-Oxohexadecanoyl-[acp] + NADPH + H+ (R04543, EC 1.1.1.100). Catalysed by 3-oxoacyl-[acyl-carrier protein] reductase: IWA51_04905, IWA51_05950, fabG, IWA51_11235.
27) (3R)-3-Hydroxypalmitoyl-[acyl-carrier protein] <=> trans-Hexadec-2-enoyl-[acp]. (3R)-3-Hydroxypalmitoyl-[acyl-carrier protein] <=> trans-Hexadec-2-enoyl-[acp] + H2O (R04544, EC 4.2.1.59). Catalysed by 3-hydroxyacyl-[acyl-carrier-protein] dehydratase: fabZ.
28) trans-Hexadec-2-enoyl-[acp] <=> Hexadecanoyl-[acp]. Hexadecanoyl-[acp] + NAD+ <=> trans-Hexadec-2-enoyl-[acp] + NADH + H+ (R04969, EC 1.3.1.9). Catalysed by enoyl-[acyl-carrier protein] reductase / trans-2-enoyl-CoA reductase (NAD+): IWA51_12260.

[Further reactions]
- Malonyl-CoA => Malonyl-[acyl-carrier protein]. Malonyl-CoA + Acyl-carrier protein <=> CoA + Malonyl-[acyl-carrier protein] (R01626, EC 2.3.1.39). Catalysed by [acyl-carrier-protein] S-malonyltransferase: IWA51_09195.
- Hexadecanoic acid => Palmitoyl-CoA. ATP + Hexadecanoic acid + CoA <=> AMP + Palmitoyl-CoA + Diphosphate (R01280, EC 6.2.1.3). Catalysed by long-chain-fatty-acid---CoA ligase: IWA51_06130, IWA51_11020, IWA51_11170.
- Acyl-[acyl-carrier protein] + Malonyl-[acyl-carrier protein] => 3-Oxoacyl-[acyl-carrier protein]. Acyl-[acyl-carrier protein] + Malonyl-[acyl-carrier protein] <=> 3-Oxoacyl-[acyl-carrier protein] + CO2 + Acyl-carrier protein (R02768, EC 2.3.1.179). Catalysed by 3-oxoacyl-[acyl-carrier-protein] synthase II: fabF.
- 3-Oxoacyl-[acyl-carrier protein] <=> (3R)-3-Hydroxyacyl-[acyl-carrier protein]. (3R)-3-Hydroxyacyl-[acyl-carrier protein] + NADP+ <=> 3-Oxoacyl-[acyl-carrier protein] + NADPH + H+ (R02767, EC 1.1.1.100). Catalysed by 3-oxoacyl-[acyl-carrier protein] reductase: IWA51_04905, IWA51_05950, fabG, IWA51_11235.
- (3R)-3-Hydroxyacyl-[acyl-carrier protein] <=> trans-2,3-Dehydroacyl-[acyl-carrier protein]. (3R)-3-Hydroxyacyl-[acyl-carrier protein] <=> trans-2,3-Dehydroacyl-[acyl-carrier protein] + H2O (R10208, EC 4.2.1.59). Catalysed by 3-hydroxyacyl-[acyl-carrier-protein] dehydratase: fabZ.
- trans-2,3-Dehydroacyl-[acyl-carrier protein] <=> Acyl-[acyl-carrier protein]. Acyl-[acyl-carrier protein] + NAD+ <=> trans-2,3-Dehydroacyl-[acyl-carrier protein] + NADH + H+ (R01403, EC 1.3.1.9). Catalysed by enoyl-[acyl-carrier protein] reductase / trans-2-enoyl-CoA reductase (NAD+): IWA51_12260.
- Hexadecanoyl-[acp] + Malonyl-[acyl-carrier protein] => 3-Oxostearoyl-[acp]. Hexadecanoyl-[acp] + Malonyl-[acyl-carrier protein] <=> 3-Oxostearoyl-[acp] + Acyl-carrier protein + CO2 (R07762, EC 2.3.1.179). Catalysed by 3-oxoacyl-[acyl-carrier-protein] synthase II: fabF.
- 3-Oxostearoyl-[acp] <=> (3R)-3-Hydroxyoctadecanoyl-[acyl-carrier protein]. 3-Oxostearoyl-[acp] + NADPH + H+ <=> (3R)-3-Hydroxyoctadecanoyl-[acyl-carrier protein] + NADP+ (R07763, EC 1.1.1.100). Catalysed by 3-oxoacyl-[acyl-carrier protein] reductase: IWA51_04905, IWA51_05950, fabG, IWA51_11235.
- (3R)-3-Hydroxyoctadecanoyl-[acyl-carrier protein] <=> (2E)-Octadecenoyl-[acp]. (3R)-3-Hydroxyoctadecanoyl-[acyl-carrier protein] <=> (2E)-Octadecenoyl-[acp] + H2O (R07764, EC 2.3.1.-, 4.2.1.-). Catalysed by 3-hydroxyacyl-[acyl-carrier-protein] dehydratase: fabZ.
- Long-chain fatty acid => Long-chain acyl-CoA. ATP + Long-chain fatty acid + CoA <=> AMP + Diphosphate + Long-chain acyl-CoA (R00390, EC 6.2.1.3). Catalysed by long-chain-fatty-acid---CoA ligase: IWA51_06130, IWA51_11020, IWA51_11170.

[Other genes on the map]
- IWA51_05955: acyl carrier protein [K02078]
- acpP (IWA51_06415): acyl carrier protein [K02078]

[Modules complete in this genome]
- beta-Oxidation, acyl-CoA synthesis (M00086)
- Fatty acid biosynthesis, elongation (M00083)
